IMP biosynthesis via salvage pathway in Cyprinodon variegatus

Class: Purine metabolism. Proteins placed by automatic annotation (unreviewed entries).

Sub-pathway: IMP from AMP
Step 1 of 1: AMP deaminase (EC 3.5.4.6). Genes: ENSCVAG00000001361.1 (A0A3Q2C749), ENSCVAG00000013706.1 (A0A3Q2CZH6), ENSCVAG00000017721.1 (A0A3Q2D925), ENSCVAG00000021995.1 (A0A3Q2DH72), ENSCVAG00000004110.1 (A0A3Q2DQ73)
  AMP + H2O + H(+) = IMP + NH4(+) [RHEA:14777]

Sub-pathway: IMP from hypoxanthine
Step 1 of 1: hypoxanthine phosphoribosyltransferase (EC 2.4.2.8). Genes: ENSCVAG00000008358.1 (A0A3Q2DWR0), ENSCVAG00000023141.1 (A0A3Q2EK55)
  IMP + diphosphate = hypoxanthine + 5-phospho-alpha-D-ribose 1-diphosphate [RHEA:17973]
Step 1 of 1: hypoxanthine phosphoribosyltransferase (EC 2.4.2.8). Genes: ENSCVAG00000008358.1 (A0A3Q2DZB5), ENSCVAG00000019047.1 (A0A3Q2G286)
  IMP + diphosphate = hypoxanthine + 5-phospho-alpha-D-ribose 1-diphosphate [RHEA:17973]
  GMP + diphosphate = guanine + 5-phospho-alpha-D-ribose 1-diphosphate [RHEA:25424]
